Organism: Sulfurimonas paralvinellae. Proteins placed by automatic annotation (unreviewed entries).

Sub-pathway: adenosylcobalamin from cob(II)yrinate a,c-diamide
Step 5 of 7: adenosylcobinamide-phosphate guanylyltransferase (EC 2.7.7.62); adenosylcobinamide kinase (EC 2.7.1.156). Genes: FM071_00310 (A0A7M1B518)
  adenosylcob(III)inamide phosphate + GTP + H(+) = adenosylcob(III)inamide-GDP + diphosphate [RHEA:22712]
  adenosylcob(III)inamide + GTP = adenosylcob(III)inamide phosphate + GDP + H(+) [RHEA:15765]
  adenosylcob(III)inamide + ATP = adenosylcob(III)inamide phosphate + ADP + H(+) [RHEA:15769]
Step 7 of 7: adenosylcobinamide-GDP ribazoletransferase (EC 2.7.8.26). Genes: cobS (FM071_00315, A0A7M1B5A0)
  alpha-ribazole 5'-phosphate + adenosylcob(III)inamide-GDP = adenosylcob(III)alamin 5'-phosphate + GMP + H(+) [RHEA:23560]
  alpha-ribazole + adenosylcob(III)inamide-GDP = adenosylcob(III)alamin + GMP + H(+) [RHEA:16049]

Not placed at a step:
Other members. Genes: cobD (FM071_00405, A0A7M1B533), cobQ (FM071_00410, A0A7M1B7Z0)

Pathway: adenosylcobalamin biosynthesis (cofactor biosynthesis) in Sulfurimonas paralvinellae.
